Organism: Photobacterium lipolyticum. Proteins placed by automatic annotation (unreviewed entries).

Member: N-acetylmuramic acid 6-phosphate etherase (EC 4.2.1.126). Genes: murQ (C9I89_04820, A0A2T3N393)
  N-acetyl-D-muramate 6-phosphate + H2O = N-acetyl-D-glucosamine 6-phosphate + (R)-lactate [RHEA:26410]

Pathway: N-acetylmuramate degradation (amino-sugar metabolism) in Photobacterium lipolyticum.
